Phenylalanine metabolism in Kluyveromyces marxianus
Subsystem of ecModel_batch_curated (Yeast-Species-GEMs, ec_Kluyveromyces_marxianus_GEM), a genome-scale metabolic model of Kluyveromyces marxianus. It holds 30 reactions and 13 genes.

1. aldehyde dehydrogenase (3-aminopropanal, NAD) (r_0172), EC 1.2.1.3
   3-aminopropanal + H2O + NAD → beta-alanine + 2 H+ + NADH  (cytoplasm)
   Genes: HFD1 [W0T710_KLUMD] or ALD3 [YMR169C] or ALD2 [W0T8I5_KLUMD]

2. acetaldehyde dehydrogenase (r_2116), EC 1.2.1.3
   acetaldehyde + H2O + NAD → acetate + H+ + NADH  (cytoplasm)
   Genes: HFD1 [W0T710_KLUMD] or ALD2 [W0T8I5_KLUMD] or ALD5 [W0TCX8_KLUMD] or ALD4 [YOR374W]

3. 2-aminoadipate transaminase (r_0018), EC 2.6.1.39, 2.6.1.57, 2.6.1.7
   2-oxoadipic acid + L-glutamate → 2-oxoglutarate + L-2-aminoadipate  (cytoplasm)
   Genes: YER152C [W0T9X1_KLUMD] or ARO8 [W0T517_KLUMD] or BNA3 [W0TD28_KLUMD]

4. L-erythro-4-hydroxyglutamate:2-oxoglutarate aminotransferase (r_0681), EC 2.6.1.1
   2-oxoglutarate + erythro-4-hydroxy-L-glutamic acid → 4-hydroxy-2-oxoglutarate + L-glutamate  (cytoplasm)
   Genes: AAT2 [W0T8Z5_KLUMD]

5. histidinol-phosphate transaminase (r_0538), EC 2.6.1.9
   3-(imidazol-4-yl)-2-oxopropyl dihydrogen phosphate + L-glutamate → 2-oxoglutarate + L-histidinol phosphate  (cytoplasm)
   Genes: HIS5 [W0TI35_KLUMD]

6. phenylalanine transaminase (r_0851), EC 2.6.1.39, 2.6.1.57
   2-oxoglutarate + L-phenylalanine → keto-phenylpyruvate + L-glutamate  (cytoplasm)
   Genes: ARO8 [W0T517_KLUMD]

7. phenylpyruvate decarboxylase (r_0854), EC 4.1.1.43
   H+ + keto-phenylpyruvate → CO2 + phenylacetaldehyde  (cytoplasm)
   Genes: ARO10 [W0T6L6_KLUMD]

8. aldehyde dehydrogenase (phenylacetaldehyde, NAD) (r_0185), EC 1.2.1.3
   H2O + NAD + phenylacetaldehyde → 2 H+ + NADH + phenylacetic acid  (cytoplasm)
   Genes: ALD3 [YMR169C] or ALD2 [W0T8I5_KLUMD]

9. tryptophan transaminase (r_2118), EC 2.6.1.57, 2.6.1.7
   keto-phenylpyruvate + L-tryptophan → indole-3-pyruvate + L-phenylalanine  (cytoplasm)
   Genes: ARO9 [W0THV6_KLUMD]

10. phenylalanine transaminase (r_2117), EC 2.6.1.57, 2.6.1.7
   L-phenylalanine + pyruvate → keto-phenylpyruvate + L-alanine  (cytoplasm)
   Genes: ARO9 [W0THV6_KLUMD]

11. phenylalanine transaminase (reversible) (r_0851_REV), EC 2.6.1.39, 2.6.1.57
   keto-phenylpyruvate + L-glutamate → 2-oxoglutarate + L-phenylalanine  (cytoplasm)
   Genes: ARO8 [W0T517_KLUMD]

12. tryptophan transaminase (r_1056), EC 2.6.1.39, 2.6.1.57
   2-oxoglutarate + L-tryptophan → indole-3-pyruvate + L-glutamate  (cytoplasm)
   Genes: ARO8 [W0T517_KLUMD]

13. tyrosine transaminase (r_1063), EC 2.6.1.39, 2.6.1.57
   3-(4-hydroxyphenyl)pyruvate + L-glutamate → 2-oxoglutarate + L-tyrosine  (cytoplasm)
   Genes: ARO8 [W0T517_KLUMD]

14. 2-aminoadipate transaminase (reversible) (r_0018_REV), EC 2.6.1.39, 2.6.1.57, 2.6.1.7
   2-oxoglutarate + L-2-aminoadipate → 2-oxoadipic acid + L-glutamate  (cytoplasm)
   Genes: YER152C [W0T9X1_KLUMD] or ARO8 [W0T517_KLUMD] or BNA3 [W0TD28_KLUMD]

15. aspartate transaminase (reversible) (arm) (arm_r_0216_REV)
   L-glutamate + oxaloacetate → pmet_r_0216_REV  (cytoplasm)
   Genes: AAT2 [W0T8Z5_KLUMD] or AAT1 [W0T718_KLUMD]

16. aspartate transaminase (reversible) (No1) (r_0216_REVNo1)
   4.8393e-07 prot_W0T8Z5 + pmet_r_0216_REV → 2-oxoglutarate + L-aspartate  (cytoplasm)
   Genes: AAT2 [W0T8Z5_KLUMD]

17. tyrosine transaminase (reversible) (r_1063_REV), EC 2.6.1.39, 2.6.1.57
   2-oxoglutarate + L-tyrosine → 3-(4-hydroxyphenyl)pyruvate + L-glutamate  (cytoplasm)
   Genes: ARO8 [W0T517_KLUMD]

18. tyrosine transaminase (r_2119), EC 2.6.1.57, 2.6.1.7
   3-(4-hydroxyphenyl)pyruvate + L-alanine → L-tyrosine + pyruvate  (cytoplasm)
   Genes: ARO9 [W0THV6_KLUMD]

19. tyrosine transaminase (reversible) (r_2119_REV), EC 2.6.1.57, 2.6.1.7
   L-tyrosine + pyruvate → 3-(4-hydroxyphenyl)pyruvate + L-alanine  (cytoplasm)
   Genes: ARO9 [W0THV6_KLUMD]

20. phenylalanine transaminase (reversible) (r_2117_REV), EC 2.6.1.57, 2.6.1.7
   keto-phenylpyruvate + L-alanine → L-phenylalanine + pyruvate  (cytoplasm)
   Genes: ARO9 [W0THV6_KLUMD]

21. aspartate transaminase (arm) (arm_r_0216)
   2-oxoglutarate + L-aspartate → pmet_r_0216  (cytoplasm)
   Genes: AAT2 [W0T8Z5_KLUMD] or AAT1 [W0T718_KLUMD]

22. aspartate transaminase (No1) (r_0216No1)
   pmet_r_0216 + 8.6266e-07 prot_W0T8Z5 → L-glutamate + oxaloacetate  (cytoplasm)
   Genes: AAT2 [W0T8Z5_KLUMD]

23. aspartate transaminase (No2) (r_0216No2)
   pmet_r_0216 + 8.6266e-07 prot_W0T718 → L-glutamate + oxaloacetate  (cytoplasm)
   Genes: AAT1 [W0T718_KLUMD]

24. aspartate transaminase (reversible) (No2) (r_0216_REVNo2)
   4.8393e-07 prot_W0T718 + pmet_r_0216_REV → 2-oxoglutarate + L-aspartate  (cytoplasm)
   Genes: AAT1 [W0T718_KLUMD]

25. aspartate transaminase (r_0218), EC 2.6.1.1
   2-oxoglutarate + L-aspartate → L-glutamate + oxaloacetate  (peroxisome)
   Genes: AAT2 [W0T8Z5_KLUMD]

26. tyrosine transaminase (r_1065), EC 2.6.1.1
   3-(4-hydroxyphenyl)pyruvate + L-glutamate → 2-oxoglutarate + L-tyrosine  (peroxisome)
   Genes: AAT2 [W0T8Z5_KLUMD]

27. L-erythro-4-hydroxyglutamate:2-oxoglutarate aminotransferase (r_0683), EC 2.6.1.1
   2-oxoglutarate + erythro-4-hydroxy-L-glutamic acid → 4-hydroxy-2-oxoglutarate + L-glutamate  (peroxisome)
   Genes: AAT2 [W0T8Z5_KLUMD]

28. aspartate transaminase (reversible) (r_0218_REV), EC 2.6.1.1
   L-glutamate + oxaloacetate → 2-oxoglutarate + L-aspartate  (peroxisome)
   Genes: AAT2 [W0T8Z5_KLUMD]

29. aspartate transaminase (No1) (r_0217No1)
   L-glutamate [mitochondrion] + oxaloacetate [mitochondrion] + 4.8393e-07 prot_W0T718 [cytoplasm] → 2-oxoglutarate [mitochondrion] + L-aspartate [mitochondrion]
   Genes: AAT1 [W0T718_KLUMD]

30. L-erythro-4-hydroxyglutamate:2-oxoglutarate aminotransferase (No1) (r_0682No1)
   2-oxoglutarate [mitochondrion] + erythro-4-hydroxy-L-glutamic acid [mitochondrion] + 8.6266e-07 prot_W0T718 [cytoplasm] → 4-hydroxy-2-oxoglutarate [mitochondrion] + L-glutamate [mitochondrion]
   Genes: AAT1 [W0T718_KLUMD]

Genes: YER152C, ARO8, BNA3, HFD1, ALD3, ALD2, AAT2, HIS5, ARO10, ALD5, ALD4, ARO9, AAT1